Pathway: Tyrosine metabolism - Shigella sp. PAMC 28760
KEGG pathway shq00350
Organism: Shigella sp. PAMC 28760 (Prokaryotes > Bacteria > Enterobacteria > Shigella)
The steps and any description are KEGG's general ones. This genome's genes are matched to them by orthology.
Class: Metabolism > Amino acid metabolism

Homoprotocatechuate degradation, homoprotocatechuate => 2-oxohept-3-enedioate (module M00533, complete in this genome)
1) 3,4-Dihydroxyphenylacetate <=> 2-Hydroxy-5-carboxymethylmuconate semialdehyde. 3,4-Dihydroxyphenylacetate + Oxygen <=> 2-Hydroxy-5-carboxymethylmuconate semialdehyde (R03303, EC 1.13.11.15). Catalysed by 3,4-dihydroxyphenylacetate 2,3-dioxygenase: A0259_03535.
2) 2-Hydroxy-5-carboxymethylmuconate semialdehyde <=> 5-Carboxymethyl-2-hydroxymuconate. 2-Hydroxy-5-carboxymethylmuconate semialdehyde + NAD+ + H2O <=> 5-Carboxymethyl-2-hydroxymuconate + NADH + H+ (R04418, EC 1.2.1.60). Catalysed by 5-carboxymethyl-2-hydroxymuconic-semialdehyde dehydrogenase: A0259_03540.
3) 5-Carboxymethyl-2-hydroxymuconate <=> 5-Carboxy-2-oxohept-3-enedioate (R04379, EC 5.3.3.10). Catalysed by 5-carboxymethyl-2-hydroxymuconate isomerase: A0259_03530.
4) 5-Carboxy-2-oxohept-3-enedioate => 2-Hydroxyhepta-2,4-dienedioate. 5-Carboxy-2-oxohept-3-enedioate <=> 2-Hydroxyhepta-2,4-dienedioate + CO2 (R04380, EC 4.1.1.68). Catalysed by 5-oxopent-3-ene-1,2,5-tricarboxylate decarboxylase / 2-hydroxyhepta-2,4-diene-1,7-dioate isomerase: A0259_03545.
5) 2-Hydroxyhepta-2,4-dienedioate <=> 2-Oxohept-3-enedioate. 2-Oxohept-3-enedioate <=> 2-Hydroxyhepta-2,4-dienedioate (R04134, EC 5.3.3.-). Catalysed by 5-oxopent-3-ene-1,2,5-tricarboxylate decarboxylase / 2-hydroxyhepta-2,4-diene-1,7-dioate isomerase: A0259_03545.

Further reactions
L-Tyrosine <=> 3-(4-Hydroxyphenyl)pyruvate. L-Tyrosine + 2-Oxoglutarate <=> 3-(4-Hydroxyphenyl)pyruvate + L-Glutamate (R00734, EC 2.6.1.1, 2.6.1.57, 2.6.1.9). Catalysed by aspartate aminotransferase: A0259_08745; histidinol-phosphate aminotransferase: A0259_13925; aromatic-amino-acid transaminase: A0259_01880.
3,4-Dihydroxyphenylacetaldehyde => 3,4-Dihydroxyphenylacetate. 3,4-Dihydroxyphenylacetaldehyde + NAD+ + H2O <=> 3,4-Dihydroxyphenylacetate + NADH + H+ (R03300, EC 1.2.1.39). Catalysed by phenylacetaldehyde dehydrogenase: A0259_11040.
Tyramine => 4-Hydroxyphenylacetaldehyde. Tyramine + H2O + Oxygen <=> 4-Hydroxyphenylacetaldehyde + Ammonia + Hydrogen peroxide (R02382, EC 1.4.3.21). Catalysed by primary-amine oxidase: tynA (A0259_11045).
4-Hydroxyphenylacetaldehyde <=> 4-Hydroxyphenylacetate. 4-Hydroxyphenylacetaldehyde + NAD+ + H2O <=> 4-Hydroxyphenylacetate + NADH + H+ (R02695, EC 1.2.1.39). Catalysed by phenylacetaldehyde dehydrogenase: A0259_11040.
4-Hydroxyphenylacetate => 3,4-Dihydroxyphenylacetate. 4-Hydroxyphenylacetate + Oxygen + NADH + H+ <=> 3,4-Dihydroxyphenylacetate + NAD+ + H2O (R02698, EC 1.14.14.9). Catalysed by 4-hydroxyphenylacetate 3-monooxygenase: A0259_03505; flavin reductase (NADH): hpaC (A0259_03500).
2-Hydroxyhepta-2,4-dienedioate => 2,4-Dihydroxyhept-2-enedioate. 2-Hydroxyhepta-2,4-dienedioate + H2O <=> 2,4-Dihydroxyhept-2-enedioate (R06897, EC 4.2.1.-). Catalysed by 2-oxo-hept-3-ene-1,7-dioate hydratase: A0259_03525.
2,4-Dihydroxyhept-2-enedioate => Succinate semialdehyde. Succinate semialdehyde + Pyruvate <=> 2,4-Dihydroxyhept-2-enedioate (R01647, EC 4.1.2.52). Catalysed by 4-hydroxy-2-oxoheptanedioate aldolase: A0259_03520.
Succinate semialdehyde => Succinate. Succinate semialdehyde + NAD+ + H2O <=> Succinate + NADH + H+ (R00713, EC 1.2.1.16). Catalysed by succinate-semialdehyde dehydrogenase / glutarate-semialdehyde dehydrogenase: gabD (A0259_16900).
Succinate semialdehyde => Succinate. Succinate semialdehyde + NADP+ + H2O <=> Succinate + NADPH + H+ (R00714, EC 1.2.1.16, 1.2.1.79). Catalysed by succinate-semialdehyde dehydrogenase / glutarate-semialdehyde dehydrogenase: gabD.
2-Oxohept-3-enedioate => 2,4-Dihydroxyhept-2-enedioate. 2-Oxohept-3-enedioate + H2O <=> 2,4-Dihydroxyhept-2-enedioate (R04132, EC 4.2.1.-). Catalysed by 2-oxo-hept-3-ene-1,7-dioate hydratase: A0259_03525.
Dopamine => 3,4-Dihydroxyphenylacetaldehyde. Dopamine + H2O + Oxygen <=> 3,4-Dihydroxyphenylacetaldehyde + Ammonia + Hydrogen peroxide (R04300, EC 1.4.3.21). Catalysed by primary-amine oxidase: tynA.
3-Hydroxyphenylacetate => 3,4-Dihydroxyphenylacetate. 3-Hydroxyphenylacetate + Oxygen + NADH + H+ <=> 3,4-Dihydroxyphenylacetate + NAD+ + H2O (R03299, EC 1.14.14.9). Catalysed by 4-hydroxyphenylacetate 3-monooxygenase: A0259_03505; flavin reductase (NADH): hpaC.
(R)-3-(4-Hydroxyphenyl)lactate <=> 3-(4-Hydroxyphenyl)pyruvate. (R)-3-(4-Hydroxyphenyl)lactate + NAD+ <=> 3-(4-Hydroxyphenyl)pyruvate + NADH + H+ (R03337, EC 1.1.1.237). Catalysed by hydroxycarboxylate dehydrogenase B: A0259_07955.
(R)-3-(4-Hydroxyphenyl)lactate <=> 3-(4-Hydroxyphenyl)pyruvate. (R)-3-(4-Hydroxyphenyl)lactate + NADP+ <=> 3-(4-Hydroxyphenyl)pyruvate + NADPH + H+ (R03339, EC 1.1.1.237). Catalysed by hydroxycarboxylate dehydrogenase B: A0259_07955.
3,4-Dihydroxyphenylethyleneglycol <=> 3,4-Dihydroxymandelaldehyde. 3,4-Dihydroxyphenylethyleneglycol + NAD+ <=> 3,4-Dihydroxymandelaldehyde + NADH + H+ (R04880, EC 1.1.1.1). Catalysed by S-(hydroxymethyl)glutathione dehydrogenase / alcohol dehydrogenase: A0259_05450; acetaldehyde dehydrogenase / alcohol dehydrogenase: A0259_10280; alcohol dehydrogenase, propanol-preferring: adhP (A0259_11440); alcohol dehydrogenase: A0259_21795.

Modules complete in this genome
Homoprotocatechuate degradation, homoprotocatechuate => 2-oxohept-3-enedioate (M00533)
